KBase model GCF_001189535.1: Valine, leucine and isoleucine biosynthesis
Organism: Arsenicicoccus sp. oral taxon 190
10 reactions and 8 genes.
The model file names no subsystems; reactions are grouped by the subsystem or pathway that their identifiers have in BiGG, VMH, KEGG or MetaCyc, so a group may be only a fragment of its pathway.

- 2-Aceto-2-hydroxybutanoate ⇌ (R)-3-Hydroxy-3-methyl-2-oxopentanoate in the cytosol. (S)-2-Aceto-2-hydroxybutanoate:NADP+ oxidoreductase (isomerizing) (EC 1.1.1.86, 5.4.99.3), encoded by ADJ73_RS15310.
- NADP + 2,3-Dihydroxy-3-methylvalerate ⇌ NADPH + H+ + (R)-3-Hydroxy-3-methyl-2-oxopentanoate in the cytosol. (R)-2,3-Dihydroxy-3-methylpentanoate:NADP+ oxidoreductase (isomerizing) (EC 1.1.1.86), encoded by ADJ73_RS15310.
- Pyruvate + L-Valine ⇌ L-Alanine + 3-Methyl-2-oxobutanoate in the cytosol. L-Valine:pyruvate aminotransferase (EC 2.6.1.66), encoded by ADJ73_RS07870.
- H2O + Acetyl-CoA + 3-Methyl-2-oxobutanoate → CoA + H+ + 2-Isopropylmalate in the cytosol. acetyl-CoA:3-methyl-2-oxobutanoate C-acetyltransferase (thioester-hydrolysing, carboxymethyl-forming) (EC 2.3.3.13, 4.1.3.12), encoded by ADJ73_RS14240.
- 2-Isopropylmalate ⇌ H2O + 2-Isopropylmaleate in the cytosol. 2-Isopropylmalate hydro-lyase (EC 4.2.1.33), encoded by ADJ73_RS15090 or ADJ73_RS15095 or (ADJ73_RS15090 and ADJ73_RS15095).
- 3-Isopropylmalate ⇌ H2O + 2-Isopropylmaleate in the cytosol. 3-Isopropylmalate hydro-lyase (EC 4.2.1.33), encoded by ADJ73_RS15090 or ADJ73_RS15095 or (ADJ73_RS15090 and ADJ73_RS15095).
- NAD + 3-Isopropylmalate ⇌ NADH + H+ + 2-isopropyl-3-oxosuccinate in the cytosol. 3-Isopropylmalate:NAD+ oxidoreductase (EC 1.1.1.85), encoded by ADJ73_RS15215.
- H2O + NAD + L-Isoleucine ⇌ NADH + NH3 + H+ + 3MOP in the cytosol. L-Isoleucine:NAD+ oxidoreductase(deaminating) (EC 1.4.1.9), encoded by ADJ73_RS06545.
- 2,3-Dihydroxy-3-methylvalerate → H2O + 3MOP in the cytosol. (R)-2,3-Dihydroxy-3-methylpentanoate hydro-lyase (EC 4.2.1.9), encoded by ADJ73_RS08500.
- NADP + 2,3-Dihydroxy-isovalerate ⇌ NADPH + H+ + 2-Oxo-3-hydroxyisovalerate in the cytosol. (R)-2,3-Dihydroxy-3-methylbutanoate:NADP+ oxidoreductase (isomerizing) (EC 1.1.1.86), encoded by ADJ73_RS15310.

Genes: ADJ73_RS14240, ADJ73_RS15310, ADJ73_RS07870, ADJ73_RS15090, ADJ73_RS15095, ADJ73_RS15215, ADJ73_RS06545, ADJ73_RS08500